glucosinolate biosynthesis from phenylalanine

Organism: Zea mays CML52
Source: MaizeGDB_E2P2_CML52 E2P2 pathway table (computationally predicted pathway/genome database)

Identifier: PWY-2821
Pathway class: Glucosinolate Biosynthesis
Evidence in the reference record: experimental
References: PMID 12049923, 15358770, 14871316, 19483696, 10799553, 11553739, 12060294

Summary (from the reference record of this pathway):
Glucosinolates are nitrogen and sulfur containing secondary metabolites found mainly in the order Capparales, which includes crop plants such as oilseed rape, and the model plant Arabidopsis of the Brassicaceae family. Glucosinolates play an important role in plant defense. They also give the typical sharp taste and odor to many members of the Brassicaceae family such as mustard. Glucosinolates are derived from amino acids including methionine, phenylalanine and tyrosine, and tryptophan, and are grouped into aliphatic, aromatic, and indolic glucosinolates, respectively. Most of our knowledge on glucosinolate metabolism came from studies in Arabidopsis. Arabidopsis accumulates over 30 different glucosinolates, of which the majority are aliphatic glucosinolates derived from chain elongated methionine (range from homomethionine to hexahomomethionine). The profile of these glucosinolates varies a lot among Arabidopsis ecotypes, a result of allelic variation of the genes involved in glucosinolate biosynthesis. The conversion of aldoxime to thiohydroximate in glucosinolate biosynthesis involves the incorporation of reduced sulfur. Cysteine was previously suggested to be the sulfur-donor. Recent evidence indicates, however, glutathione is more likely to be the sulfur-donating molecule [PMID 19483696].

Steps:
1. L-phenylalanine + dioxygen + a reduced [NADPH-hemoprotein reductase] => N-hydroxy-L-phenylalanine + an oxidized [NADPH-hemoprotein reductase] + H2O + H+ (RXN-12066)
   no enzyme is linked to this step in the database
2. N-hydroxy-L-phenylalanine + dioxygen + a reduced [NADPH-hemoprotein reductase] => N,N-dihydroxy-L-phenylalanine + an oxidized [NADPH-hemoprotein reductase] + H2O (RXN-12067)
   no enzyme is linked to this step in the database
3. H+ + N,N-dihydroxy-L-phenylalanine => (E)-phenylacetaldoxime + CO2 + H2O (RXN-12068)
   no enzyme is linked to this step in the database
4. (E)-phenylacetaldoxime + dioxygen + a reduced [NADPH-hemoprotein reductase] => 1-aci-nitro-2-ethylbenzene + an oxidized [NADPH-hemoprotein reductase] + H2O (EC 1.-.-.-; RXN-11412)
   no enzyme is linked to this step in the database
5. 1-aci-nitro-2-ethylbenzene + glutathione => (Z)-1-(glutathione-S-yl)-2-phenyl-acetohydroximate + H2O (RXN-11420; spontaneous)
6. (Z)-1-(glutathione-S-yl)-2-phenyl-acetohydroximate + H2O => (Z)-1-(glycylcystein-S-yl)-2-phenyl-acetohydroximate + L-glutamate (EC 3.4.19; RXN-11428)
   enzyme: enzyme, encoded by Zm00019ab010330, Zm00019ab052050, Zm00019ab096790, Zm00019ab196810, Zm00019ab207290
7. (Z)-1-(glycylcystein-S-yl)-2-phenyl-acetohydroximate + H2O => H+ + (Z)-2-phenyl-1-thioacetohydroximate + L-seryl-glycine (EC 4.4.1; RXN-11436)
   no enzyme is linked to this step in the database
8. UDP-α-D-glucose + (Z)-2-phenyl-1-thioacetohydroximate => desulfoglucotropeolin + UDP (EC 2.4.1.195; 2.4.1.195-RXN)
   no enzyme is linked to this step in the database
9. desulfoglucotropeolin + 3'-phosphoadenylyl-sulfate => adenosine 3',5'-bisphosphate + H+ + glucotropeolin (EC 2.8.2.24; RXN-4606)
   enzyme: aromatic desulfoglucosinolate sulfotransferase, encoded by Zm00019ab051810, Zm00019ab051820

Genes (7): Zm00019ab010330, Zm00019ab052050, Zm00019ab096790, Zm00019ab196810, Zm00019ab207290, Zm00019ab051810, Zm00019ab051820
